Organism: Metarhizium brunneum. Proteins placed by automatic annotation (unreviewed entries).

Sub-pathway: AMP from adenine
Step 1 of 1: adenine phosphoribosyltransferase (EC 2.4.2.7). Genes: APT1 (G6M90_00g092230, A0A7D5V253)
  AMP + diphosphate = 5-phospho-alpha-D-ribose 1-diphosphate + adenine [RHEA:16609]

Sub-pathway: AMP from adenosine
Step 1 of 1: adenosine kinase (EC 2.7.1.20). Genes: ado1 (G6M90_00g013300, A0A7D5YTB4)
  adenosine + ATP = AMP + ADP + H(+) [RHEA:20824]

Pathway: AMP biosynthesis via salvage pathway (purine metabolism) in Metarhizium brunneum.
